A KEGG organism pathway
Organism: Helcococcus ovis (Prokaryotes > Bacteria > other Bacillota > Helcococcus)
Genes are placed on KEGG's reference pathway by orthology. The organism may not use every step.

Reactions
  N-Acetyl-L-2-amino-6-oxopimelate => N6-Acetyl-LL-2,6-diaminoheptanedioate. N6-Acetyl-LL-2,6-diaminoheptanedioate + 2-Oxoglutarate <=> N-Acetyl-L-2-amino-6-oxopimelate + L-Glutamate (R04467, EC 2.6.1.-). Catalysed by aminotransferase: EQF90_004450.
  meso-2,6-Diaminoheptanedioate => UDP-N-acetylmuramoyl-L-alanyl-gamma-D-glutamyl-meso-2,6-diaminopimelate. ATP + UDP-N-acetylmuramoyl-L-alanyl-D-glutamate + meso-2,6-Diaminoheptanedioate <=> ADP + Orthophosphate + UDP-N-acetylmuramoyl-L-alanyl-gamma-D-glutamyl-meso-2,6-diaminopimelate (R02788, EC 6.3.2.13). Catalysed by UDP-N-acetylmuramoyl-L-alanyl-D-glutamate--2,6-diaminopimelate ligase: murE (EQF90_002115).
  UDP-N-acetylmuramoyl-L-alanyl-gamma-D-glutamyl-meso-2,6-diaminopimelate => UDP-N-acetylmuramoyl-L-alanyl-D-glutamyl-6-carboxy-L-lysyl-D-alanyl-D-alanine. ATP + UDP-N-acetylmuramoyl-L-alanyl-gamma-D-glutamyl-meso-2,6-diaminopimelate + D-Alanyl-D-alanine <=> ADP + Orthophosphate + UDP-N-acetylmuramoyl-L-alanyl-D-glutamyl-6-carboxy-L-lysyl-D-alanyl-D-alanine (R04617, EC 6.3.2.10). Catalysed by UDP-N-acetylmuramoyl-tripeptide--D-alanyl-D-alanine ligase: EQF90_001345.

This pathway is Lysine biosynthesis - Helcococcus ovis.
KEGG pathway hov00300
Class: Metabolism > Amino acid metabolism
